One subsystem of KBase model GCF_000800805.1, a genome-scale metabolic model of Candidatus Methanoplasma termitum: 17 reactions and 11 genes.
The model file names no subsystems; reactions are grouped by the subsystem or pathway that their identifiers have in BiGG, VMH, KEGG or MetaCyc, so a group may be only a fragment of its pathway.

- 2-Oxoglutarate + N-Acetylornithine <-> L-Glutamate + 2-Acetamido-5-oxopentanoate in the cytosol. N2-Acetyl-L-ornithine:2-oxoglutarate aminotransferase (EC 2.6.1.11), encoded by Mpt1_RS01600.
- ATP + L-Glutamate <-> ADP + L-Glutamyl 5-phosphate in the cytosol. ATP:L-glutamate 5-phosphotransferase (EC 2.7.2.11), encoded by proB [Mpt1_RS05020].
- NADPH + H+ + L-Glutamyl 5-phosphate -> NADP + Phosphate + L-Glutamate5-semialdehyde in the cytosol. L-glutamate-5-semialdehyde:NADP+ 5-oxidoreductase (phosphorylating) (EC 1.2.1.41), encoded by Mpt1_RS05025.
- L-Glutamate5-semialdehyde -> H2O + H+ + 1-Pyrroline-5-carboxylate in the cytosol. L-glutamate 5-semialdehyde dehydratase (spontaneous), no gene assigned.
- NADP + L-Proline <-> NADPH + 2 H+ + 1-Pyrroline-5-carboxylate in the cytosol. L-Proline:NADP+ 5-oxidoreductase (EC 1.5.1.2), encoded by proC [Mpt1_RS06270].
- NAD + L-Proline <-> NADH + 2 H+ + 1-Pyrroline-5-carboxylate in the cytosol. L-Proline:NAD+ 5-oxidoreductase (EC 1.5.1.2), encoded by proC [Mpt1_RS06270].
- Acetyl-CoA + L-Glutamate -> CoA + H+ + N-Acetyl-L-glutamate in the cytosol. Acetyl-CoA:L-glutamate N-acetyltransferase (EC 2.3.1.1), encoded by argJ [Mpt1_RS01590].
- L-Glutamate + N-Acetylornithine <-> Ornithine + N-Acetyl-L-glutamate in the cytosol. N2-Acetyl-L-ornithine:L-glutamate N-acetyltransferase (EC 2.3.1.35), encoded by argJ [Mpt1_RS01590].
- H2O + N-Acetylornithine <-> Acetate + Ornithine in the cytosol. N2-Acetyl-L-ornithine amidohydrolase (EC 3.5.1.14, 3.5.1.16), encoded by Mpt1_RS07195.
- Ornithine + Carbamoylphosphate -> Phosphate + H+ + Citrulline in the cytosol. Carbamoyl-phosphate:L-ornithine carbamoyltransferase (EC 2.1.3.3), encoded by argF [Mpt1_RS00970].
- Ornithine + H+ -> CO2 + Putrescine in the cytosol. L-ornithine carboxy-lyase (putrescine-forming) (EC 4.1.1.17), no gene assigned.
- ATP + N-Acetyl-L-glutamate <-> ADP + n-acetylglutamyl-phosphate in the cytosol. ATP:N-acetyl-L-glutamate 5-phosphotransferase (EC 2.7.2.8), encoded by argB [Mpt1_RS01595].
- NADPH + H+ + n-acetylglutamyl-phosphate -> NADP + Phosphate + 2-Acetamido-5-oxopentanoate in the cytosol. N-acetyl-L-glutamate-5-semialdehyde:NADP+ 5-oxidoreductase (phosphrylating) (EC 1.2.1.38), encoded by argC [Mpt1_RS01585].
- H2O + Agmatine -> Urea + Putrescine in the cytosol. Agmatine amidinohydrolase (EC 3.5.3.11), encoded by speB [Mpt1_RS05575].
- H2O + NADP + 4-Aminobutanal -> NADPH + 2 H+ + GABA in the cytosol. 4-Aminobutyraldehyde:NAD+ oxidoreductase (EC 1.2.1.3), encoded by Mpt1_RS06645.
- H2O + NAD + 4-Aminobutanal <-> NADH + 2 H+ + GABA in the cytosol. 4-aminobutanal:NAD+ 1-oxidoreductase (EC 1.2.1.-, 1.2.1.19, 1.2.1.3), encoded by Mpt1_RS06645.
- H2O2 + 4-Aminobutanal + 1,3-Propanediamine -> H2O + O2 + Spermidine in the cytosol. Spermidine:(acceptor) oxidoreductase (EC 1.5.3.14, 1.5.99.6), no gene assigned.

Subsystem: Arginine and proline metabolism